L-proline degradation into L-glutamate in Pteropus vampyrus

Class: Amino-acid degradation. Proteins placed by automatic annotation (unreviewed entries).

Sub-pathway: L-glutamate from L-proline
Step 2 of 2: L-glutamate gamma-semialdehyde dehydrogenase (EC 1.2.1.88). Genes: ALDH4A1 (A0A6P6BUL5)
  L-glutamate 5-semialdehyde + NAD(+) + H2O = L-glutamate + NADH + 2 H(+) [RHEA:30235]
